UMP biosynthesis via salvage pathway in Bifidobacterium myosotis

Class: Pyrimidine metabolism. Proteins placed by automatic annotation (unreviewed entries).

Sub-pathway: UMP from uracil
Step 1 of 1: uracil phosphoribosyltransferase (EC 2.4.2.9). Genes: upp (BMYO_1092, A0A261FL91)
  UMP + diphosphate = 5-phospho-alpha-D-ribose 1-diphosphate + uracil [RHEA:13017]
